AGORA2 Tannerella forsythia ATCC 43037: Nucleotide salvage pathway
Organism: Tannerella forsythia ATCC 43037
3 reactions and 2 genes.

1. Guanine Phosphoribosyltransferase, EC 2.4.2.22, 2.4.2.7, 2.4.2.8
   Guanine + 5-Phospho-alpha-D-ribose 1-diphosphate → GMP + Diphosphate  (cytosol)
   Genes: g.26084.CDS.1603

2. Hypoxanthine Phosphoribosyltransferase (Hypoxanthine), EC 2.4.2.8
   Hypoxanthine + 5-Phospho-alpha-D-ribose 1-diphosphate → IMP + Diphosphate  (cytosol)
   Genes: g.26084.CDS.1603

3. uracil phosphoribosyltransferase, EC 2.4.2.9
   5-Phospho-alpha-D-ribose 1-diphosphate + uracil → Diphosphate + UMP  (cytosol)
   Genes: unknown gene and g.26084.CDS.574

Genes: g.26084.CDS.1603, g.26084.CDS.574